L-lysine biosynthesis via DAP pathway in Reticulibacter mediterranei

Class: Amino-acid biosynthesis. Proteins placed by automatic annotation (unreviewed entries).

Sub-pathway: (S)-tetrahydrodipicolinate from L-aspartate
Step 1 of 4: aspartate kinase (EC 2.7.2.4). Genes: KSF_022450 (A0A8J3MZS0)
  L-aspartate + ATP = 4-phospho-L-aspartate + ADP [RHEA:23776]

Sub-pathway: L-lysine from DL-2,6-diaminopimelate
Step 1 of 1: diaminopimelate decarboxylase (EC 4.1.1.20). Genes: lysA (KSF_016140, A0A8J3IL75), KSF_026590 (A0A8J3ILY6)
  meso-2,6-diaminopimelate + H(+) = L-lysine + CO2 [RHEA:15101]

Sub-pathway: LL-2,6-diaminopimelate from (S)-tetrahydrodipicolinate (succinylase route)
Step 3 of 3: succinyl-diaminopimelate desuccinylase (EC 3.5.1.18). Genes: KSF_082640 (A0A8J3IP84)
  N-succinyl-(2S,6S)-2,6-diaminopimelate + H2O = (2S,6S)-2,6-diaminopimelate + succinate [RHEA:22608]
